One subsystem of ecModel_batch_curated (Yeast-Species-GEMs, ec_Lachancea_fermentati_GEM), a genome-scale metabolic model of Lachancea fermentati: 43 reactions and 25 genes.

1. alanine glyoxylate aminotransferase, EC 2.6.1.44
   glyoxylate + L-alanine -> L-glycine + pyruvate  (cytoplasm)
   Genes: A0A1G4M8B2_LACFM

2. adenylosuccinate lyase (AICAR) (No1)
   5'-phosphoribosyl-4-(N-succinocarboxamide)-5-aminoimidazole + 0.00015964 prot_A0A1G4M812 -> AICAR + fumarate  (cytoplasm)
   Genes: A0A1G4M812_LACFM

3. argininosuccinate lyase (reversible), EC 4.3.2.1
   fumarate + L-arginine -> (N(omega)-L-arginino)succinic acid  (cytoplasm)
   Genes: A0A1G4MFU5_LACFM or A0A1G4MFD6_LACFM

4. argininosuccinate lyase, EC 4.3.2.1
   (N(omega)-L-arginino)succinic acid -> fumarate + L-arginine  (cytoplasm)
   Genes: A0A1G4MFU5_LACFM or A0A1G4MFD6_LACFM

5. adenylosuccinate lyase (reversible) (No1)
   AMP + fumarate + 0.00015964 prot_A0A1G4M812 -> adenylo-succinate  (cytoplasm)
   Genes: A0A1G4M812_LACFM

6. adenylosuccinate lyase (No1)
   adenylo-succinate + 0.00015964 prot_A0A1G4M812 -> AMP + fumarate  (cytoplasm)
   Genes: A0A1G4M812_LACFM

7. argininosuccinate synthase (reversible), EC 6.3.4.5
   (N(omega)-L-arginino)succinic acid + AMP + diphosphate + H+ -> ATP + L-aspartate + L-citrulline  (cytoplasm)
   Genes: A0A1G4MHB8_LACFM

8. argininosuccinate synthase, EC 6.3.4.5
   ATP + L-aspartate + L-citrulline -> (N(omega)-L-arginino)succinic acid + AMP + diphosphate + H+  (cytoplasm)
   Genes: A0A1G4MHB8_LACFM

9. asparagine synthase (glutamine-hydrolysing), EC 6.3.5.4
   ATP + H2O + L-aspartate + L-glutamine -> AMP + diphosphate + H+ + L-asparagine + L-glutamate  (cytoplasm)
   Genes: A0A1G4MET0_LACFM

10. L-asparaginase, EC 3.5.1.1
   H2O + L-asparagine -> ammonium + L-aspartate  (cytoplasm)
   Genes: A0A1G4M6P4_LACFM

11. aspartate carbamoyltransferase, EC 2.1.3.2, 6.3.5.5
   carbamoyl phosphate + L-aspartate -> H+ + N-carbamoyl-L-aspartate + phosphate  (cytoplasm)
   Genes: A0A1G4MIL4_LACFM or A0A1G4MH55_LACFM

12. adenylosuccinate synthase (No1)
   GTP + IMP + L-aspartate + 5.0505e-05 prot_A0A1G4MJ83 -> adenylo-succinate + GDP + 2 H+ + phosphate  (cytoplasm)
   Genes: A0A1G4MJ83_LACFM

13. aspartate transaminase (arm)
   2-oxoglutarate + L-aspartate -> pmet_r_0216  (cytoplasm)
   Genes: A0A1G4MA93_LACFM or A0A1G4MEY4_LACFM

14. aspartate transaminase (No1)
   pmet_r_0216 + 8.6266e-07 prot_A0A1G4MA93 -> L-glutamate + oxaloacetate  (cytoplasm)
   Genes: A0A1G4MA93_LACFM

15. glutamate decarboxylase (No1)
   H+ + L-glutamate + 3.6075e-05 prot_A0A1G4MIR8 -> CO2 + gamma-aminobutyrate  (cytoplasm)
   Genes: A0A1G4MIR8_LACFM

16. 4-aminobutyrate transaminase, EC 2.6.1.19
   2-oxoglutarate + gamma-aminobutyrate -> L-glutamate + succinic semialdehyde  (cytoplasm)
   Genes: A0A1G4MKN8_LACFM

17. glutamate dehydrogenase (NAD) (No1)
   H2O + L-glutamate + NAD + 1.1574e-05 prot_A0A1G4MJJ1 -> 2-oxoglutarate + ammonium + H+ + NADH  (cytoplasm)
   Genes: A0A1G4MJJ1_LACFM

18. glutamate dehydrogenase (NADP), EC 1.4.1.4
   2-oxoglutarate + ammonium + H+ + NADPH -> H2O + L-glutamate + NADP(+)  (cytoplasm)
   Genes: A0A1G4MC55_LACFM

19. glutamine synthetase (No1)
   ammonium + ATP + L-glutamate + 3.9124e-05 prot_A0A1G4M8Q1 -> ADP + H+ + L-glutamine + phosphate  (cytoplasm)
   Genes: A0A1G4M8Q1_LACFM

20. carbamoyl-phosphate synthase (glutamine-hydrolysing), EC 2.1.3.2, 6.3.5.5
   2 ATP + bicarbonate + H2O + L-glutamine -> 2 ADP + carbamoyl phosphate + 2 H+ + L-glutamate + phosphate  (cytoplasm)
   Genes: (A0A1G4MIL4_LACFM and A0A1G4M6K8_LACFM) or (A0A1G4MH55_LACFM and A0A1G4M6K8_LACFM)

21. aspartate transaminase (reversible) (arm)
   L-glutamate + oxaloacetate -> pmet_r_0216_REV  (cytoplasm)
   Genes: A0A1G4MA93_LACFM or A0A1G4MEY4_LACFM

22. aspartate transaminase (reversible) (No1)
   4.8393e-07 prot_A0A1G4MA93 + pmet_r_0216_REV -> 2-oxoglutarate + L-aspartate  (cytoplasm)
   Genes: A0A1G4MA93_LACFM

23. glutamate synthase (NADH2), EC 1.4.1.14
   2-oxoglutarate + H+ + L-glutamine + NADH -> 2 L-glutamate + NAD  (cytoplasm)
   Genes: A0A1G4M7J5_LACFM

24. L-erythro-4-hydroxyglutamate:2-oxoglutarate aminotransferase (No1)
   2-oxoglutarate + erythro-4-hydroxy-L-glutamic acid + 8.6266e-07 prot_A0A1G4MA93 -> 4-hydroxy-2-oxoglutarate + L-glutamate  (cytoplasm)
   Genes: A0A1G4MA93_LACFM

25. aspartate transaminase (reversible) (No2)
   4.8393e-07 prot_A0A1G4MEY4 + pmet_r_0216_REV -> 2-oxoglutarate + L-aspartate  (cytoplasm)
   Genes: A0A1G4MEY4_LACFM

26. glutamine-fructose-6-phosphate transaminase, EC 2.6.1.16
   D-fructose 6-phosphate + L-glutamine -> alpha-D-glucosamine 6-phosphate + L-glutamate  (cytoplasm)
   Genes: A0A1G4MEY3_LACFM

27. phosphoribosylpyrophosphate amidotransferase (No1)
   H2O + L-glutamine + PRPP + 0.0023148 prot_A0A1G4MEC1 -> 5-phosphoribosylamine + diphosphate + L-glutamate  (cytoplasm)
   Genes: A0A1G4MEC1_LACFM

28. succinate-semialdehyde dehydrogenase (NADP), EC 1.2.1.16
   H2O + NADP(+) + succinic semialdehyde -> 2 H+ + NADPH + succinate  (cytoplasm)
   Genes: A0A1G4MKC3_LACFM or A0A1G4MAA4_LACFM

29. aspartate transaminase (No2)
   pmet_r_0216 + 8.6266e-07 prot_A0A1G4MEY4 -> L-glutamate + oxaloacetate  (cytoplasm)
   Genes: A0A1G4MEY4_LACFM

30. L-alanine transaminase, EC 2.6.1.2
   2-oxoglutarate + L-alanine -> L-glutamate + pyruvate  (mitochondrion)
   Genes: A0A1G4MK45_LACFM

31. L-alanine transaminase (reversible), EC 2.6.1.2
   L-glutamate + pyruvate -> 2-oxoglutarate + L-alanine  (mitochondrion)
   Genes: A0A1G4MK45_LACFM

32. L-erythro-4-hydroxyglutamate:2-oxoglutarate aminotransferase (No1)
   2-oxoglutarate [mitochondrion] + erythro-4-hydroxy-L-glutamic acid [mitochondrion] + 8.6266e-07 prot_A0A1G4MEY4 [cytoplasm] -> 4-hydroxy-2-oxoglutarate [mitochondrion] + L-glutamate [mitochondrion]
   Genes: A0A1G4MEY4_LACFM

33. aspartate transaminase (No1)
   L-glutamate [mitochondrion] + oxaloacetate [mitochondrion] + 4.8393e-07 prot_A0A1G4MEY4 [cytoplasm] -> 2-oxoglutarate [mitochondrion] + L-aspartate [mitochondrion]
   Genes: A0A1G4MEY4_LACFM

34. 1-pyrroline-5-carboxylate dehydrogenase (reversible) (No1)
   H+ [mitochondrion] + L-glutamate [mitochondrion] + NADH [mitochondrion] + 0.00018519 prot_A0A1G4MG32 [cytoplasm] -> 1-pyrroline-5-carboxylate [mitochondrion] + 2 H2O [mitochondrion] + NAD [mitochondrion]
   Genes: A0A1G4MG32_LACFM

35. 1-pyrroline-5-carboxylate dehydrogenase (No1)
   1-pyrroline-5-carboxylate [mitochondrion] + 2 H2O [mitochondrion] + NAD [mitochondrion] + 0.00018519 prot_A0A1G4MG32 [cytoplasm] -> H+ [mitochondrion] + L-glutamate [mitochondrion] + NADH [mitochondrion]
   Genes: A0A1G4MG32_LACFM

36. aspartate transaminase (No1)
   2-oxoglutarate [peroxisome] + L-aspartate [peroxisome] + 8.6266e-07 prot_A0A1G4MA93 [cytoplasm] -> L-glutamate [peroxisome] + oxaloacetate [peroxisome]
   Genes: A0A1G4MA93_LACFM

37. tyrosine transaminase (No1)
   3-(4-hydroxyphenyl)pyruvate [peroxisome] + L-glutamate [peroxisome] + 1.9841e-05 prot_A0A1G4MA93 [cytoplasm] -> 2-oxoglutarate [peroxisome] + L-tyrosine [peroxisome]
   Genes: A0A1G4MA93_LACFM

38. L-erythro-4-hydroxyglutamate:2-oxoglutarate aminotransferase (No1)
   2-oxoglutarate [peroxisome] + erythro-4-hydroxy-L-glutamic acid [peroxisome] + 8.6266e-07 prot_A0A1G4MA93 [cytoplasm] -> 4-hydroxy-2-oxoglutarate [peroxisome] + L-glutamate [peroxisome]
   Genes: A0A1G4MA93_LACFM

39. aspartate transaminase (reversible) (No1)
   L-glutamate [peroxisome] + oxaloacetate [peroxisome] + 4.8393e-07 prot_A0A1G4MA93 [cytoplasm] -> 2-oxoglutarate [peroxisome] + L-aspartate [peroxisome]
   Genes: A0A1G4MA93_LACFM

40. L-1-pyrroline-3-hydroxy-5-carboxylate dehydrogenase (No1)
   1-pyrroline-3-hydroxy-5-carboxylic acid [mitochondrion] + 2 H2O [mitochondrion] + NAD [mitochondrion] + 0.00018519 prot_A0A1G4MG32 [cytoplasm] -> erythro-4-hydroxy-L-glutamic acid [mitochondrion] + H+ [mitochondrion] + NADH [mitochondrion]
   Genes: A0A1G4MG32_LACFM

41. L-1-pyrroline-3-hydroxy-5-carboxylate dehydrogenase (reversible) (No1)
   erythro-4-hydroxy-L-glutamic acid [mitochondrion] + H+ [mitochondrion] + NADH [mitochondrion] + 0.00018519 prot_A0A1G4MG32 [cytoplasm] -> 1-pyrroline-3-hydroxy-5-carboxylic acid [mitochondrion] + 2 H2O [mitochondrion] + NAD [mitochondrion]
   Genes: A0A1G4MG32_LACFM

42. L-4-hydroxyglutamate semialdehyde dehydrogenase (reversible) (No1)
   erythro-4-hydroxy-L-glutamic acid [mitochondrion] + 2 H+ [mitochondrion] + NADH [mitochondrion] + 0.00018519 prot_A0A1G4MG32 [cytoplasm] -> H2O [mitochondrion] + L-4-hydroxyglutamic semialdehyde [mitochondrion] + NAD [mitochondrion]
   Genes: A0A1G4MG32_LACFM

43. L-4-hydroxyglutamate semialdehyde dehydrogenase (No1)
   H2O [mitochondrion] + L-4-hydroxyglutamic semialdehyde [mitochondrion] + NAD [mitochondrion] + 0.00018519 prot_A0A1G4MG32 [cytoplasm] -> erythro-4-hydroxy-L-glutamic acid [mitochondrion] + 2 H+ [mitochondrion] + NADH [mitochondrion]
   Genes: A0A1G4MG32_LACFM

Genes: A0A1G4MKN8_LACFM, A0A1G4M8B2_LACFM, A0A1G4MFU5_LACFM, A0A1G4MFD6_LACFM, A0A1G4MHB8_LACFM, A0A1G4MET0_LACFM, A0A1G4MIL4_LACFM, A0A1G4MH55_LACFM, A0A1G4M6K8_LACFM, A0A1G4MC55_LACFM, A0A1G4M7J5_LACFM, A0A1G4MEY3_LACFM, A0A1G4MK45_LACFM, A0A1G4M6P4_LACFM, A0A1G4MKC3_LACFM, A0A1G4MAA4_LACFM, A0A1G4MG32_LACFM, A0A1G4M812_LACFM, A0A1G4MJ83_LACFM, A0A1G4MA93_LACFM, A0A1G4MEY4_LACFM, A0A1G4MIR8_LACFM, A0A1G4MJJ1_LACFM, A0A1G4M8Q1_LACFM, A0A1G4MEC1_LACFM

Subsystem: Alanine, aspartate and glutamate metabolism